Organism: Zoysia japonica ssp. nagirizaki
Source: MapMan bin assignment (PLAZA 5.0)

Genes assigned to this bin (3):
- Zjn_sc00001.1.g00110.1.sm.mkhc
- Zjn_sc00002.1.g05510.1.sm.mkhc
- Zjn_sc00003.1.g04080.1.sm.mkhc

MapMan bin: Solute transport > carrier-mediated transport > DMT superfamily > NST-TPT group > nucleotide sugar transporter (UUAT)
Identifier: 24.2.1.1.11
Parent bin: Solute transport > carrier-mediated transport > DMT superfamily > NST-TPT group
